MapMan bin: Lipid metabolism > glycerolipid biosynthesis > phosphatidylethanolamine > mitochondrial phosphatidylserine decarboxylation pathway > phosphatidylserine-transfer-dependent route > UPS2-Mdm35 phospholipid transfer complex > component UPS2
Species: Secale cereale
Database: MapMan bin assignment (PLAZA 5.0)
Identifier: 5.2.4.3.1.1.1
Parent bin: Lipid metabolism > glycerolipid biosynthesis > phosphatidylethanolamine > mitochondrial phosphatidylserine decarboxylation pathway > phosphatidylserine-transfer-dependent route > UPS2-Mdm35 phospholipid transfer complex

Genes assigned to this bin (3):
- GWHGASIY026818
- GWHGASIY032588
- GWHGASIY036047
